One subsystem of AGORA2 Staphylococcus lugdunensis ACS 027 V Sch2, a genome-scale metabolic model of Staphylococcus lugdunensis ACS 027 V Sch2, version 2.01: 23 reactions and 15 genes.

reaction | equation | compartment | EC | gene rule | PMID
Carbamoyl-Phosphate Synthase (Glutamine-Hydrolysing) | 2 ATP + L-glutamine + Water + Bicarbonate => 2 ADP + Carbamoyl phosphate + L-glutamate + 2 proton + hydrogenphosphate | cytosol | 6.3.5.5 | 883164.3.698_1.peg or 883164.3.699_4.peg | -
aspartate carbamoyltransferase | L-aspartate + Carbamoyl phosphate => N-Carbamoyl-L-aspartate + proton + hydrogenphosphate | cytosol | 2.1.3.2 | 883164.3.701_5.peg | -
Dihydroorotase | (S)-dihydroorotate + Water <=> N-Carbamoyl-L-aspartate + proton | cytosol | 3.5.2.3 | 883164.3.700_6.peg | -
CTP Synthase (Glutamine) | ATP + L-glutamine + Water + UTP => ADP + CTP + L-glutamate + 2 proton + hydrogenphosphate | cytosol | 6.3.4.2 | 883164.3.1579_19.peg | -
dihydoorotic acid dehydrogenase (quinone8) | (S)-dihydroorotate + Ubiquinone-8 => Orotate + Ubiquinol-8 | cytosol | 1.3.5.2 | 883164.3.1055_7.peg | -
Orotidine-5-phosphate pyrophosphate phosphoribosyltransferase | Orotate + 5-Phospho-alpha-D-ribose 1-diphosphate => Orotidine 5-phosphate + Diphosphate | cytosol | 2.4.2.10 | 883164.3.696_13.peg | -
Orotidine-5-Phosphate Decarboxylase | proton + Orotidine 5-phosphate => Carbon dioxide + UMP | cytosol | 4.1.1.23 | 883164.3.697_14.peg | -
dihydroorotic acid (menaquinone-8) | (S)-dihydroorotate + Menaquinone 8 => Menaquinol 8 + Orotate | cytosol | 1.3.5.2 | 883164.3.1055_7.peg | -
Uridine Kinase (ATP:Uridine) | ATP + Uridine => ADP + proton + UMP | cytosol | 2.7.1.213, 2.7.1.48 | HMPREF9308_RS01720 or udk [WP_002458952.1] | -
cytidine kinase (dCTP:Cytidine) | Cytidine + dCTP => CMP + dCDP + proton | cytosol | 2.7.1.48 | HMPREF9308_RS01720 | -
cytidine kinase (dUTP:Cytidine) | Cytidine + dUTP => CMP + dUDP + proton | cytosol | 2.7.1.48 | HMPREF9308_RS01720 | -
cytidine kinase (dATP:Cytidine) | Cytidine + dATP => CMP + dADP + proton | cytosol | 2.7.1.48 | HMPREF9308_RS01720 | -
cytidine kinase (dGTP:Cytidine) | Cytidine + dGTP => CMP + dGDP + proton | cytosol | 2.7.1.48 | HMPREF9308_RS01720 | -
cytidine kinase (dTTP:Cytidine) | Cytidine + dTTP => CMP + dTDP + proton | cytosol | 2.7.1.48 | HMPREF9308_RS01720 | -
uridine kinase (GTP:Uridine) | GTP + Uridine => GDP + proton + UMP | cytosol | 2.7.1.48 | HMPREF9308_RS01720 or udk [WP_002458952.1] | -
uridine kinase (ITP:Uridine) | ITP(3-) + Uridine => proton + IDP(3-) + UMP | cytosol | 2.7.1.48 | HMPREF9308_RS01720 or udk [WP_002458952.1] | -
uridine kinase (UTP:Uridine) | Uridine + UTP => proton + UDP + UMP | cytosol | 2.7.1.48 | HMPREF9308_RS01720 | -
uridine kinase (dCTP:Uridine) | dCTP + Uridine => dCDP + proton + UMP | cytosol | 2.7.1.48 | HMPREF9308_RS01720 | -
uridine kinase (dUTP:Uridine) | dUTP + Uridine => dUDP + proton + UMP | cytosol | 2.7.1.48 | HMPREF9308_RS01720 | -
uridine kinase (dATP:Uridine) | dATP + Uridine => dADP + proton + UMP | cytosol | 2.7.1.48 | HMPREF9308_RS01720 | -
uridine kinase (dGTP:Uridine) | dGTP + Uridine => dGDP + proton + UMP | cytosol | 2.7.1.48 | HMPREF9308_RS01720 | -
uridine kinase (dTTP:Uridine) | dTTP + Uridine => dTDP + proton + UMP | cytosol | 2.7.1.48 | HMPREF9308_RS01720 | -
yUMP synthetase | alpha-D-Ribose 5-phosphate + uracil <=> Water + Pseudouridine 5-phosphate | cytosol | 4.2.1.70 | (HMPREF9308_RS03275 and HMPREF9308_RS07375) or (unknown gene and HMPREF9308_RS03670 and unknown gene and HMPREF9308_RS02270 and HMPREF9308_RS01075 and unknown gene) | -

Subsystem: Pyrimidine synthesis